Thiamine diphosphate biosynthesis in Streptomyces qinzhouensis

Class: Cofactor biosynthesis. Proteins placed by automatic annotation (unreviewed entries).

Sub-pathway: 4-amino-2-methyl-5-diphosphomethylpyrimidine from 5-amino-1-(5-phospho-D-ribosyl)imidazole
Step 2 of 3: hydroxymethylpyrimidine kinase (EC 2.7.1.49); phosphooxymethylpyrimidine kinase (EC 2.7.4.7). Genes: thiD (FQU76_24890, A0A5B8JCY7)
  4-amino-5-hydroxymethyl-2-methylpyrimidine + ATP = 4-amino-2-methyl-5-(phosphooxymethyl)pyrimidine + ADP + H(+) [RHEA:23096]
  4-amino-2-methyl-5-(phosphooxymethyl)pyrimidine + ATP = 4-amino-2-methyl-5-(diphosphooxymethyl)pyrimidine + ADP [RHEA:19893]

Sub-pathway: thiamine phosphate from 4-amino-2-methyl-5-diphosphomethylpyrimidine and 4-methyl-5-(2-phosphoethyl)-thiazole
Step 1 of 1: thiamine phosphate synthase (EC 2.5.1.3). Genes: thiE (FQU76_07120, A0A5B8J3M1)
  2-(2-carboxy-4-methylthiazol-5-yl)ethyl phosphate + 4-amino-2-methyl-5-(diphosphooxymethyl)pyrimidine + 2 H(+) = thiamine phosphate + CO2 + diphosphate [RHEA:47848]
  4-methyl-5-(2-phosphooxyethyl)-thiazole + 4-amino-2-methyl-5-(diphosphooxymethyl)pyrimidine + H(+) = thiamine phosphate + diphosphate [RHEA:22328]
  2-[(2R,5Z)-2-carboxy-4-methylthiazol-5(2H)-ylidene]ethyl phosphate + 4-amino-2-methyl-5-(diphosphooxymethyl)pyrimidine + 2 H(+) = thiamine phosphate + CO2 + diphosphate [RHEA:47844]

Sub-pathway: thiamine diphosphate from thiamine phosphate
Step 1 of 1: thiamine-phosphate kinase (EC 2.7.4.16). Genes: thiL (FQU76_24885, A0A5B8JBK4)
  thiamine phosphate + ATP = thiamine diphosphate + ADP [RHEA:15913]

Not placed at a step:
Member: glycine oxidase (EC 1.4.3.19). Genes: thiO (FQU76_07140, A0A5B8IDA4)
  glycine + O2 + H2O = glyoxylate + H2O2 + NH4(+) [RHEA:11532]
Member: phosphomethylpyrimidine synthase (EC 4.1.99.17). Genes: thiC (FQU76_16210, A0A5B8IK67)
  5-amino-1-(5-phospho-beta-D-ribosyl)imidazole + S-adenosyl-L-methionine = 4-amino-2-methyl-5-(phosphooxymethyl)pyrimidine + CO + 5'-deoxyadenosine + formate + L-methionine + 3 H(+) [RHEA:24840]
